# Sulfur metabolism - Taylorella asinigenitalis MCE3
KEGG pathway tas00920
Organism: Taylorella asinigenitalis MCE3 (Prokaryotes > Bacteria > Betaproteobacteria > Taylorella)
The steps and any description are KEGG's general ones. This genome's genes are matched to them by orthology.
Class: Metabolism > Energy metabolism

[Cysteine biosynthesis, serine => cysteine (module M00021, complete in this genome)]
1. L-Serine => O-Acetyl-L-serine. L-Serine + Acetyl-CoA <=> O-Acetyl-L-serine + CoA (R00586, EC 2.3.1.30). Catalysed by serine O-acetyltransferase: TASI_0196.
2. O-Acetyl-L-serine + Hydrogen sulfide => L-Cysteine. O-Acetyl-L-serine + Hydrogen sulfide <=> L-Cysteine + Acetate (R00897, EC 2.5.1.47). Catalysed by cysteine synthase: TASI_0710.

[Further reactions]
- Thiosulfate => Tetrathionate. 2 Thiosulfate + 2 Ferricytochrome c <=> Tetrathionate + 2 Ferrocytochrome c (R00029, EC 1.8.2.2). Catalysed by thiosulfate dehydrogenase: TASI_1245, TASI_1429.
- Thiosulfate => Sulfite. Thiosulfate + Cyanide ion <=> Sulfite + Thiocyanate (R01931, EC 2.8.1.1). Catalysed by thiosulfate/3-mercaptopyruvate sulfurtransferase: TASI_1125.
- L-Homoserine => O-Succinyl-L-homoserine. Succinyl-CoA + L-Homoserine <=> CoA + O-Succinyl-L-homoserine (R01777, EC 2.3.1.46). Catalysed by homoserine O-acetyltransferase/O-succinyltransferase: TASI_1417.

[Modules complete in this genome]
- Cysteine biosynthesis, serine => cysteine (M00021)
